Pyruvate Decarboxylation to Acetyl-CoA (SMP0310283, PW315940)

Organism: Vibrio fluvialis PG41
Category: Metabolite Pathway / Metabolic
Propagated by homology from SMP0002095

Description:
The multi-enzyme complex catalyze three reactions that constitute a cycle, which is an essential source of acetyl-CoA. Pyruvate dehydrogenase E1 and dihydrolipoyllysine-residue acetyltransferase catalyzes pyruvic acid to acetyl-CoA and CO2. Acetyl-CoA is required for the TCA cycle. Lipoamide dehydrogenase reduces NAD+ to NADH.

Compounds and other labels in the diagram:
a [pyruvate dehydrogenase E2 protein] N6-dihydrolipoyl-L-lysine; a [pyruvate dehydrogenase E2 protein] N6-lipoyl-L-lysine; a [pyruvate dehydrogenase E2 protein] N6-S-acetyldihydrolipoyl-L-lysine; Acetyl-CoA; Carbon dioxide; Coenzyme A; Hydrogen Ion; NAD; NADH; Pyruvic acid

Reactions among these elements:
1. Pyruvic acid + a [pyruvate dehydrogenase E2 protein] N6-lipoyl-L-lysine + Hydrogen Ion => a [pyruvate dehydrogenase E2 protein] N6-S-acetyldihydrolipoyl-L-lysine + Carbon dioxide; catalyst: pyruvate dehydrogenase
2. NAD + Coenzyme A + Pyruvic acid => Acetyl-CoA + Carbon dioxide + NADH